Organism: Beta vulgaris
Source: MapMan bin assignment (PLAZA 5.0)

Genes assigned to this bin (3):
- EL10Ac4g10010
- EL10Ac3g07168
- EL10Ac4g09821

MapMan bin: Protein biosynthesis > organelle machinery > translation termination > peptide chain release factor (PrfB)
Identifier: 17.7.5.2
Parent bin: Protein biosynthesis > organelle machinery > translation termination
